Lipid IV(A) biosynthesis in Thiohalomonas denitrificans

Class: Glycolipid biosynthesis. Proteins placed by automatic annotation (unreviewed entries).

Sub-pathway: lipid IV(A) from (3R)-3-hydroxytetradecanoyl-[acyl-carrier-protein] and UDP-N-acetyl-alpha-D-glucosamine
Step 1 of 6: acyl-[acyl-carrier-protein]--UDP-N-acetylglucosamine O-acyltransferase (EC 2.3.1.129). Genes: lpxA (SAMN03097708_01213, A0A1G5Q2G0)
  a (3R)-hydroxyacyl-[ACP] + UDP-N-acetyl-alpha-D-glucosamine = a UDP-3-O-[(3R)-3-hydroxyacyl]-N-acetyl-alpha-D-glucosamine + holo-[ACP] [RHEA:67812]
Step 2 of 6: UDP-3-O-acyl-N-acetylglucosamine deacetylase (EC 3.5.1.108). Genes: lpxC (SAMN03097708_00409, A0A1G5PMV2)
  a UDP-3-O-[(3R)-3-hydroxyacyl]-N-acetyl-alpha-D-glucosamine + H2O = a UDP-3-O-[(3R)-3-hydroxyacyl]-alpha-D-glucosamine + acetate [RHEA:67816]
Step 4 of 6: UDP-2,3-diacylglucosamine diphosphatase (EC 3.6.1.54). Genes: lpxH (SAMN03097708_02535, A0A1G5QPD5)
  UDP-2-N,3-O-bis[(3R)-3-hydroxytetradecanoyl]-alpha-D-glucosamine + H2O = 2-N,3-O-bis[(3R)-3-hydroxytetradecanoyl]-alpha-D-glucosaminyl 1-phosphate + UMP + 2 H(+) [RHEA:25213]
Step 6 of 6: tetraacyldisaccharide 4'-kinase (EC 2.7.1.130). Genes: lpxK (SAMN03097708_03200, A0A1G5R1T7)
  a lipid A disaccharide + ATP = a lipid IVA + ADP + H(+) [RHEA:67840]
